16S rRNA modification in Leptogranulimonas caecicola TOC12

Genome GCF_023168405.1 (Actinomycetota); 9 of 16 orthologous groups present.

- RsmA, 16S rRNA A1518 and A1519 N6-dimethyltransferase RsmA/KsgA/DIM1 (COG0030; EC 2.1.1.182): OR601_RS07220 (WP_265591535.1, 353 aa)
  adenosine(1518)/adenosine(1519) in 16S rRNA + 4 S-adenosyl-L-methionine = N(6)-dimethyladenosine(1518)/N(6)-dimethyladenosine(1519) in 16S rRNA + 4 S-adenosyl-L-homocysteine + 4 H(+)
- RsmB, 16S rRNA C967 or C1407 C5-methylase, RsmB/RsmF family (COG0144; EC 2.1.1.176): OR601_RS03505 (WP_265592221.1, 478 aa)
  cytidine(967) in 16S rRNA + S-adenosyl-L-methionine = 5-methylcytidine(967) in 16S rRNA + S-adenosyl-L-homocysteine + H(+)
- RsmD, 16S rRNA G966 N2-methylase RsmD (COG0742; EC 2.1.1.171): OR601_RS03725 (WP_265592249.1, 191 aa)
  guanosine(966) in 16S rRNA + S-adenosyl-L-methionine = N(2)-methylguanosine(966) in 16S rRNA + S-adenosyl-L-homocysteine + H(+)
- RsmG, 16S rRNA G527 N7-methylase RsmG (COG0357; EC 2.1.1.170): OR601_RS08590 (WP_265591736.1, 269 aa)
  guanosine(527) in 16S rRNA + S-adenosyl-L-methionine = N(7)-methylguanosine(527) in 16S rRNA + S-adenosyl-L-homocysteine
- RmsH, 16S rRNA C1402 N4-methylase RsmH (COG0275; EC 2.1.1.199): OR601_RS05620 (WP_265591299.1, 315 aa)
  cytidine(1402) in 16S rRNA + S-adenosyl-L-methionine = N(4)-methylcytidine(1402) in 16S rRNA + S-adenosyl-L-homocysteine + H(+)
- RsmI, 16S rRNA C1402 (ribose-2'-O) methylase RsmI (COG0313; EC 2.1.1.198): OR601_RS07230 (WP_265591537.1, 288 aa)
  cytidine(1402) in 16S rRNA + S-adenosyl-L-methionine = 2'-O-methylcytidine(1402) in 16S rRNA + S-adenosyl-L-homocysteine + H(+)
- RimM, 16S rRNA maturation factor RimM (COG0806): OR601_RS05130 (WP_265591239.1, 170 aa)
- RsuA, 16S rRNA U516 or 23S rRNA U2605 pseudouridylate synthase RsuA (COG1187; EC 5.4.99.19): OR601_RS03555 (WP_265592230.1, 278 aa)
  uridine(516) in 16S rRNA = pseudouridine(516) in 16S rRNA
- YbeY, 16S rRNA maturation RNase YbeY (COG0319): OR601_RS04865 (WP_265591207.1, 187 aa)
Not found in this genome: RsmC (COG2813), RsmE (COG1385), IMP4 (COG2136), Nop10 (COG2260), Tsr3 (COG2042), GAR1 (COG3277), RlmE (COG0293)
